Penicillin and cephalosporin biosynthesis - Actinoallomurus sp. NBC_01490
KEGG pathway actq00311
Organism: Actinoallomurus sp. NBC_01490 (Prokaryotes > Bacteria > Actinomycetota > Actinoallomurus)
The steps and any description are KEGG's general ones. This genome's genes are matched to them by orthology.
Class: Metabolism > Biosynthesis of other secondary metabolites

Penicillins (Penams) and cephalosporins (cephems) are beta-lactam antibiotics containing 6-aminopenicillanate (6-APA) and 7-aminocephalosporanate (7-ACA) nuclei, respectively. 6-APA and 7-ACA are key intermediates for a variety of semisynthetic penicillin and cephalosporin derivatives. Penicillins are produced only by fungi, while cephalosporins (including cephamycins) are produced by fungi and bacteria. Both antibiotics are synthesized from L-2-aminoadipate, L-cysteine and L-valine through a common pathway. It starts with the condensation of these three amino acids by the non-ribosomal peptide synthetase to form the tripeptide delta-(L-2-aminoadipyl)-L-cysteinyl-D-valine (ACV). The linear ACV tripeptide is then converted to bicyclic isopenicillin N by isopenicillin N synthase, in which the beta-lactam ring is formed. Isopenicillin N is the branch point of penicillin and cephalosporin pathways.

Reactions
- Cephalosporin C => Deacetylcephalosporin C. Cephalosporin C + H2O <=> Deacetylcephalosporin C + Acetate (R03062, EC 3.1.1.41). Catalysed by cephalosporin-C deacetylase: OG417_32725.
- Penicillin => 6-Aminopenicillanate. Penicillin + H2O <=> Carboxylate + 6-Aminopenicillanate (R02170, EC 3.5.1.11). Catalysed by penicillin G amidase: OG417_10710, OG417_26465, OG417_30425.
- Penicillin => Penicilloic acid. Penicillin + H2O <=> Penicilloic acid (R06363, EC 3.5.2.6). Catalysed by beta-lactamase class A: OG417_04435, bla (OG417_04450), bla (OG417_04455), OG417_47870.
